# Lipoic acid metabolism - Ferrimonas lipolytica
KEGG pathway fes00785
Organism: Ferrimonas lipolytica (Prokaryotes > Bacteria > other Gammaproteobacteria > Ferrimonas)
Genes are placed on KEGG's reference pathway by orthology. The organism may not use every step.
Class: Metabolism > Metabolism of cofactors and vitamins

Pyruvate oxidation, pyruvate => acetyl-CoA (module M00307, complete in this genome)
(1) Pyruvate + Thiamin diphosphate => 2-(alpha-Hydroxyethyl)thiamine diphosphate. Pyruvate + Thiamin diphosphate <=> 2-(alpha-Hydroxyethyl)thiamine diphosphate + CO2 (R00014, EC 1.2.4.1). Catalysed by pyruvate dehydrogenase E1 component: aceE (HER31_17615).
(2) 2-(alpha-Hydroxyethyl)thiamine diphosphate + Enzyme N6-(lipoyl)lysine <=> [Dihydrolipoyllysine-residue acetyltransferase] S-acetyldihydrolipoyllysine + Thiamin diphosphate (R03270, EC 1.2.4.1). Catalysed by pyruvate dehydrogenase E1 component: aceE.
(3) [Dihydrolipoyllysine-residue acetyltransferase] S-acetyldihydrolipoyllysine => Acetyl-CoA + Enzyme N6-(dihydrolipoyl)lysine. Acetyl-CoA + Enzyme N6-(dihydrolipoyl)lysine <=> CoA + [Dihydrolipoyllysine-residue acetyltransferase] S-acetyldihydrolipoyllysine (R02569, EC 2.3.1.12). Catalysed by pyruvate dehydrogenase E2 component (dihydrolipoyllysine-residue acetyltransferase): aceF (HER31_17620).
Alternative to steps 1-3: Pyruvate => Acetyl-CoA. Pyruvate + CoA + NAD+ <=> Acetyl-CoA + CO2 + NADH + H+ (R00209, EC 1.2.1.104). Catalysed by pyruvate dehydrogenase E1 component: aceE; dihydrolipoyl dehydrogenase: lpdA (HER31_17625); pyruvate dehydrogenase E2 component (dihydrolipoyllysine-residue acetyltransferase): aceF.
(4) Enzyme N6-(dihydrolipoyl)lysine <=> Enzyme N6-(lipoyl)lysine. Enzyme N6-(dihydrolipoyl)lysine + NAD+ <=> Enzyme N6-(lipoyl)lysine + NADH + H+ (R07618, EC 1.8.1.4). Catalysed by dihydrolipoyl dehydrogenase: lpdA.

Lipoic acid biosynthesis, plants and bacteria, octanoyl-ACP => dihydrolipoyl-E2/H (module M00881, complete in this genome)
(1) Octanoyl-[acp] => [Lipoyl-carrier protein E2]-N6-octanoyl-L-lysine. Octanoyl-[acp] + Lipoyl-carrier protein E2 <=> [Lipoyl-carrier protein E2]-N6-octanoyl-L-lysine + Acyl-carrier protein (R12427, EC 2.3.1.181). Catalysed by lipoyl(octanoyl) transferase: lipB (HER31_12230).
(2) [Lipoyl-carrier protein E2]-N6-octanoyl-L-lysine => Enzyme N6-(dihydrolipoyl)lysine. [Lipoyl-carrier protein E2]-N6-octanoyl-L-lysine + [Fe-S] cluster scaffold protein carrying a [4Fe-4S]2+ cluster + 2 S-Adenosyl-L-methionine + 2 Reduced [2Fe-2S] ferredoxin + 8 H+ <=> Enzyme N6-(dihydrolipoyl)lysine + [Fe-S] cluster scaffold protein + 2 Hydrogen sulfide + 4 Fe2+ + 2 L-Methionine + 2 5'-Deoxyadenosine + 2 Oxidized [2Fe-2S] ferredoxin (R12423, EC 2.8.1.8). Catalysed by lipoyl synthase: lipA (HER31_12235).
(3) From the substrate of step 1: Octanoyl-[acp] => [Glycine cleavage system H]-N6-octanoyl-L-lysine. Octanoyl-[acp] + Glycine cleavage system H <=> [Glycine cleavage system H]-N6-octanoyl-L-lysine + Acyl-carrier protein (R12428, EC 2.3.1.181). Catalysed by lipoyl(octanoyl) transferase: lipB.
(4) [Glycine cleavage system H]-N6-octanoyl-L-lysine => Dihydrolipoylprotein. [Glycine cleavage system H]-N6-octanoyl-L-lysine + [Fe-S] cluster scaffold protein carrying a [4Fe-4S]2+ cluster + 2 S-Adenosyl-L-methionine + 2 Reduced [2Fe-2S] ferredoxin + 8 H+ <=> Dihydrolipoylprotein + [Fe-S] cluster scaffold protein + 2 Hydrogen sulfide + 4 Fe2+ + 2 L-Methionine + 2 5'-Deoxyadenosine + 2 Oxidized [2Fe-2S] ferredoxin (R12424, EC 2.8.1.8). Catalysed by lipoyl synthase: lipA.

Glycine cleavage system (module M00621, complete in this genome)
(1) Glycine + Lipoylprotein <=> [Protein]-S8-aminomethyldihydrolipoyllysine + CO2 (R03425, EC 1.4.4.2). Catalysed by glycine cleavage system P protein (glycine dehydrogenase): gcvP (HER31_12610).
(2) [Protein]-S8-aminomethyldihydrolipoyllysine + Tetrahydrofolate <=> Dihydrolipoylprotein + 5,10-Methylenetetrahydrofolate + Ammonia (R04125, EC 2.1.2.10). Catalysed by glycine cleavage system T protein (aminomethyltransferase): gcvT (HER31_12620).
(3) Dihydrolipoylprotein <=> Lipoylprotein. Dihydrolipoylprotein + NAD+ <=> Lipoylprotein + NADH + H+ (R03815, EC 1.8.1.4). Catalysed by dihydrolipoyl dehydrogenase: lpdA.
(4) From the substrate of step 2: Glycine + Tetrahydrofolate => Ammonia + 5,10-Methylenetetrahydrofolate. Glycine + Tetrahydrofolate + NAD+ <=> 5,10-Methylenetetrahydrofolate + Ammonia + CO2 + NADH + H+ (R01221, EC 1.4.1.27). Catalysed by glycine cleavage system P protein (glycine dehydrogenase): gcvP; dihydrolipoyl dehydrogenase: lpdA; glycine cleavage system T protein (aminomethyltransferase): gcvT; glycine cleavage system H protein: gcvH (HER31_12615).

Further reactions
Links Enzyme N6-(dihydrolipoyl)lysine + 2-Methylpropanoyl-CoA and [Dihydrolipoyllysine-residue (2-methylpropanoyl)transferase] S-(2-methylpropanoyl)dihydrolipoyllysine. 2-Methylpropanoyl-CoA + Enzyme N6-(dihydrolipoyl)lysine <=> CoA + [Dihydrolipoyllysine-residue (2-methylpropanoyl)transferase] S-(2-methylpropanoyl)dihydrolipoyllysine (R02662, EC 2.3.1.168). Catalysed by 2-oxoisovalerate dehydrogenase E2 component (dihydrolipoyl transacylase): HER31_04205.
Links Enzyme N6-(dihydrolipoyl)lysine + (S)-2-Methylbutanoyl-CoA and [Dihydrolipoyllysine-residue (2-methylpropanoyl)transferase] S-(2-methylbutanoyl)dihydrolipoyllysine. (S)-2-Methylbutanoyl-CoA + Enzyme N6-(dihydrolipoyl)lysine <=> CoA + [Dihydrolipoyllysine-residue (2-methylpropanoyl)transferase] S-(2-methylbutanoyl)dihydrolipoyllysine (R03174, EC 2.3.1.168). Catalysed by 2-oxoisovalerate dehydrogenase E2 component (dihydrolipoyl transacylase): HER31_04205.
Links Enzyme N6-(dihydrolipoyl)lysine + 3-Methylbutanoyl-CoA and [Dihydrolipoyllysine-residue (2-methylpropanoyl)transferase] S-(3-methylbutanoyl)dihydrolipoyllysine. 3-Methylbutanoyl-CoA + Enzyme N6-(dihydrolipoyl)lysine <=> CoA + [Dihydrolipoyllysine-residue (2-methylpropanoyl)transferase] S-(3-methylbutanoyl)dihydrolipoyllysine (R04097, EC 2.3.1.168). Catalysed by 2-oxoisovalerate dehydrogenase E2 component (dihydrolipoyl transacylase): HER31_04205.
2-Oxoglutarate + Thiamin diphosphate => 3-Carboxy-1-hydroxypropyl-ThPP. 2-Oxoglutarate + Thiamin diphosphate <=> 3-Carboxy-1-hydroxypropyl-ThPP + CO2 (R00621, EC 1.2.4.2). Catalysed by 2-oxoglutarate dehydrogenase E1 component: sucA (HER31_03340).
3-Carboxy-1-hydroxypropyl-ThPP + Enzyme N6-(lipoyl)lysine <=> [Dihydrolipoyllysine-residue succinyltransferase] S-succinyldihydrolipoyllysine + Thiamin diphosphate (R03316, EC 1.2.4.2). Catalysed by 2-oxoglutarate dehydrogenase E1 component: sucA.
Links Thiamin diphosphate + 3-Methyl-2-oxobutanoic acid and 2-Methyl-1-hydroxypropyl-ThPP. 3-Methyl-2-oxobutanoic acid + Thiamin diphosphate <=> 2-Methyl-1-hydroxypropyl-ThPP + CO2 (R07599, EC 1.2.4.4). Catalysed by 2-oxoisovalerate dehydrogenase E1 component subunit alpha: HER31_04195; 2-oxoisovalerate dehydrogenase E1 component subunit beta: HER31_04200.
Links 2-Methyl-1-hydroxypropyl-ThPP + Enzyme N6-(lipoyl)lysine and Thiamin diphosphate + [Dihydrolipoyllysine-residue (2-methylpropanoyl)transferase] S-(2-methylpropanoyl)dihydrolipoyllysine. 2-Methyl-1-hydroxypropyl-ThPP + Enzyme N6-(lipoyl)lysine <=> [Dihydrolipoyllysine-residue (2-methylpropanoyl)transferase] S-(2-methylpropanoyl)dihydrolipoyllysine + Thiamin diphosphate (R07600, EC 1.2.4.4). Catalysed by 2-oxoisovalerate dehydrogenase E1 component subunit alpha: HER31_04195; 2-oxoisovalerate dehydrogenase E1 component subunit beta: HER31_04200.
Links Thiamin diphosphate + 4-Methyl-2-oxopentanoate and 3-Methyl-1-hydroxybutyl-ThPP. 4-Methyl-2-oxopentanoate + Thiamin diphosphate <=> 3-Methyl-1-hydroxybutyl-ThPP + CO2 (R07601, EC 1.2.4.4). Catalysed by 2-oxoisovalerate dehydrogenase E1 component subunit alpha: HER31_04195; 2-oxoisovalerate dehydrogenase E1 component subunit beta: HER31_04200.
Links 3-Methyl-1-hydroxybutyl-ThPP + Enzyme N6-(lipoyl)lysine and Thiamin diphosphate + [Dihydrolipoyllysine-residue (2-methylpropanoyl)transferase] S-(3-methylbutanoyl)dihydrolipoyllysine. 3-Methyl-1-hydroxybutyl-ThPP + Enzyme N6-(lipoyl)lysine <=> [Dihydrolipoyllysine-residue (2-methylpropanoyl)transferase] S-(3-methylbutanoyl)dihydrolipoyllysine + Thiamin diphosphate (R07602, EC 1.2.4.4). Catalysed by 2-oxoisovalerate dehydrogenase E1 component subunit alpha: HER31_04195; 2-oxoisovalerate dehydrogenase E1 component subunit beta: HER31_04200.
Links Thiamin diphosphate + (S)-3-Methyl-2-oxopentanoic acid and 2-Methyl-1-hydroxybutyl-ThPP. (S)-3-Methyl-2-oxopentanoic acid + Thiamin diphosphate <=> 2-Methyl-1-hydroxybutyl-ThPP + CO2 (R07603, EC 1.2.4.4). Catalysed by 2-oxoisovalerate dehydrogenase E1 component subunit alpha: HER31_04195; 2-oxoisovalerate dehydrogenase E1 component subunit beta: HER31_04200.
Links 2-Methyl-1-hydroxybutyl-ThPP + Enzyme N6-(lipoyl)lysine and Thiamin diphosphate + [Dihydrolipoyllysine-residue (2-methylpropanoyl)transferase] S-(2-methylbutanoyl)dihydrolipoyllysine. 2-Methyl-1-hydroxybutyl-ThPP + Enzyme N6-(lipoyl)lysine <=> [Dihydrolipoyllysine-residue (2-methylpropanoyl)transferase] S-(2-methylbutanoyl)dihydrolipoyllysine + Thiamin diphosphate (R07604, EC 1.2.4.4). Catalysed by 2-oxoisovalerate dehydrogenase E1 component subunit alpha: HER31_04195; 2-oxoisovalerate dehydrogenase E1 component subunit beta: HER31_04200.
[Dihydrolipoyllysine-residue succinyltransferase] S-glutaryldihydrolipoyllysine => Enzyme N6-(dihydrolipoyl)lysine + Glutaryl-CoA. Glutaryl-CoA + Enzyme N6-(dihydrolipoyl)lysine <=> CoA + [Dihydrolipoyllysine-residue succinyltransferase] S-glutaryldihydrolipoyllysine (R02571, EC 2.3.1.61). Catalysed by 2-oxoglutarate dehydrogenase E2 component (dihydrolipoamide succinyltransferase): odhB (HER31_03345).
[Dihydrolipoyllysine-residue succinyltransferase] S-succinyldihydrolipoyllysine => Succinyl-CoA + Enzyme N6-(dihydrolipoyl)lysine. Succinyl-CoA + Enzyme N6-(dihydrolipoyl)lysine <=> CoA + [Dihydrolipoyllysine-residue succinyltransferase] S-succinyldihydrolipoyllysine (R02570, EC 2.3.1.61). Catalysed by 2-oxoglutarate dehydrogenase E2 component (dihydrolipoamide succinyltransferase): odhB.

Modules complete in this genome
Glycine cleavage system (M00621)
Pyruvate oxidation, pyruvate => acetyl-CoA (M00307)
Lipoic acid biosynthesis, plants and bacteria, octanoyl-ACP => dihydrolipoyl-E2/H (M00881)
